Pentose phosphate pathway in Marinithermus hydrothermalis DSM 14884

Genome GCF_000195335.1 (Deinococcota); 6 of 8 orthologous groups present.

- Zwf, Glucose-6-phosphate dehydrogenase (COG0364; EC 1.1.1.49): MARKY_RS12075 (WP_245526806.1, 303 aa)
  D-glucose 6-phosphate + NADP(+) = 6-phospho-D-glucono-1,5-lactone + NADPH + H(+)
- Pgl, 6-phosphogluconolactonase (COG0363; EC 3.1.1.31): MARKY_RS05120 (WP_013703813.1, 216 aa)
  6-phospho-D-glucono-1,5-lactone + H2O = 6-phospho-D-gluconate + H(+)
- Rpe, Ribulose-5-phosphate 3-epimerase (COG0036; EC 5.1.3.1): MARKY_RS04625 (WP_013703715.1, 223 aa)
  D-ribulose 5-phosphate = D-xylulose 5-phosphate
- RpiA, Ribose 5-phosphate isomerase A (COG0120; EC 5.3.1.6): MARKY_RS05885 (WP_013703964.1, 227 aa)
  aldehydo-D-ribose 5-phosphate = D-ribulose 5-phosphate
- TktA, Transketolase (COG0021; EC 2.2.1.1): MARKY_RS04140 (WP_013703613.1, 666 aa)
  D-sedoheptulose 7-phosphate + D-glyceraldehyde 3-phosphate = aldehydo-D-ribose 5-phosphate + D-xylulose 5-phosphate
- TalB, Transaldolase (COG0176; EC 2.2.1.2): MARKY_RS06165 (WP_013704018.1, 216 aa)
  D-sedoheptulose 7-phosphate + D-glyceraldehyde 3-phosphate = D-erythrose 4-phosphate + beta-D-fructose 6-phosphate
Not found in this genome: Gnd (COG0362), RpiB (COG0698)
